Pyridoxine 5'-phosphate biosynthesis in Caballeronia novacaledonica

Class: Cofactor biosynthesis. Proteins placed by automatic annotation (unreviewed entries).

Sub-pathway: pyridoxine 5'-phosphate from D-erythrose 4-phosphate
Step 3 of 5: phosphoserine transaminase (EC 2.6.1.52). Genes: serC (NOV72_03123, A0A2U3I6U9)
  O-phospho-L-serine + 2-oxoglutarate = 3-phosphooxypyruvate + L-glutamate [RHEA:14329]
  4-(phosphooxy)-L-threonine + 2-oxoglutarate = (R)-3-hydroxy-2-oxo-4-phosphooxybutanoate + L-glutamate [RHEA:16573]
Step 4 of 5: 4-hydroxythreonine-4-phosphate dehydrogenase (EC 1.1.1.262). Genes: pdxA (NOV72_04549, A0A2U3IAW7)
  4-(phosphooxy)-L-threonine + NAD(+) = 3-amino-2-oxopropyl phosphate + CO2 + NADH [RHEA:32275]
Step 5 of 5: pyridoxine 5'-phosphate synthase (EC 2.6.99.2). Genes: pdxJ (NOV72_05547, A0A2U3IDS5)
  3-amino-2-oxopropyl phosphate + 1-deoxy-D-xylulose 5-phosphate = pyridoxine 5'-phosphate + phosphate + 2 H2O + H(+) [RHEA:15265]
